Regulon: Sp_035150_qgmo targets
Species: Spinacia oleracea
Database: PlantRegMap
Method: promoter scan with the factor's binding motif, no further support

Genes with the motif in their promoter (678):
Sp_000590_cihg, Sp_000620_ojsr, Sp_000630_hngn, Sp_000790_mejd, Sp_001180_nkdz, Sp_001250_wynz, Sp_001350_qszu, Sp_001590_kukm, Sp_002330_wqph, Sp_002460_sppy, Sp_002510_jjuj, Sp_003950_grpd, Sp_004431z143, Sp_004491z151, Sp_005331z216, Sp_005331z227, Sp_005341z274, Sp_005351z293, Sp_005351z309, Sp_005351z354, Sp_005351z355, Sp_005351z368, Sp_006130_aegy, Sp_006610_cxoa, Sp_006700_wrhu,
Sp_006980_pyyh, Sp_007360_rrgt, Sp_007830_gphc, Sp_007860_sigc, Sp_008020_rzue, Sp_008041z464, Sp_008780_frur, Sp_008890_jqtc, Sp_009060_yaii, Sp_010581z550, Sp_011060_qxui, Sp_011130_jrpi, Sp_011870_pdpw, Sp_011911z602, Sp_011990_tgqa, Sp_012481z626, Sp_012620_rwcq, Sp_013620_attt, Sp_013930_qwaa, Sp_013970_qrte, Sp_014260_fahd, Sp_014691z706, Sp_014730_trif, Sp_015020_imqy, Sp_015160_gfcx,
Sp_015520_qmrd, Sp_017500_ingi, Sp_017920_yrqg, Sp_018310_xwdh, Sp_018421z798, Sp_018830_acyp, Sp_019150_wdqt, Sp_019770_goyc, Sp_020700_ugoy, Sp_021190_czop, Sp_022950_jkcz, Sp_023240_hcwg, Sp_023341z919, Sp_023400_dngm, Sp_023450_haww, Sp_023620_qzdh, Sp_024751z968, Sp_025500_zzyt, Sp_026421z1014, Sp_027690_gdsm, Sp_028110_iktg, Sp_029110_nrhe, Sp_029261z1091, Sp_029430_dcec, Sp_029910_mzch,
Sp_030400_drfo, Sp_030470_mrhc, Sp_030870_hojp, Sp_031100_djhy, Sp_031630_ytso, Sp_031990_gqio, Sp_032850_oiey, Sp_032991z1190, Sp_034161z1267, Sp_034161z1277, Sp_034161z1301, Sp_034820_stnf, Sp_034900_myws, Sp_034920_hsit, Sp_035280_wooz, Sp_035410_auna, Sp_036380_yqtj, Sp_036730_cekj, Sp_037580_idjo, Sp_037651z1441, Sp_038540_fxji, Sp_039420_dgtp, Sp_039540_qknh, Sp_039590_pigj, Sp_040090_ikth,
Sp_040910_rhaa, Sp_041091z1527, Sp_041361z1554, Sp_041760_kkor, Sp_042571z1622, Sp_043021z1634, Sp_043580_ptof, Sp_043581z1655, Sp_043820_hawa, Sp_044510_aocq, Sp_044590_aoey, Sp_045260_yzoj, Sp_045420_fhht, Sp_045950_amfg, Sp_046001z1711, Sp_046980_mwoo, Sp_047080_smdd, Sp_047510_xxss, Sp_047540_fjfj, Sp_048030_ewqa, Sp_050030_copd, Sp_050240_ueda, Sp_050440_tayo, Sp_051560_nuxh, Sp_051830_titq,
Sp_052231z1897, Sp_052551z1907, Sp_052600_uoni, Sp_053080_yuch, Sp_054690_wmcx, Sp_054710_zahi, Sp_055060_jxgu, Sp_055330_dwsk, Sp_055670_rnri, Sp_056350_xcud, Sp_056510_iqpo, Sp_057200_reuj, Sp_058291z2112, Sp_059220_tmsm, Sp_059470_zkhr, Sp_060070_kjnj, Sp_060910_shki, Sp_061770_jizw, Sp_062261z2215, Sp_062450_shtp, Sp_062691z2225, Sp_063370_aepf, Sp_063760_cifq, Sp_064010_rigw, Sp_064131z2273,
Sp_064531z2289, Sp_065560_taim, Sp_065871z2326, Sp_065940_wrmd, Sp_066000_qofm, Sp_066340_jato, Sp_066440_dzfq, Sp_066460_qnri, Sp_067660_ujpt, Sp_067720_upzk, Sp_068530_fodn, Sp_069580_caza, Sp_069610_eqwd, Sp_069691z2425, Sp_070210_tiuu, Sp_070360_uwzc, Sp_070810_ipti, Sp_071221z2478, Sp_071720_oatc, Sp_072100_ezfi, Sp_073610_hgpx, Sp_073850_ixmz, Sp_074410_eqtu, Sp_074550_dpkg, Sp_074560_mfgj,
Sp_075010_riay, Sp_075281z2637, Sp_075451z2652, Sp_075591z2659, Sp_075760_qkfd, Sp_075990_rmxu, Sp_076700_dapp, Sp_077110_fsdj, Sp_077351z2685, Sp_077370_wjkn, Sp_077520_pqrz, Sp_077760_mdgf, Sp_078340_xjsz, Sp_078571z2718, Sp_078780_pepm, Sp_079441z2756, Sp_079781z2771, Sp_079901z2780, Sp_080980_uqkz, Sp_081020_eefa, Sp_081601z2863, Sp_081601z2865, Sp_081730_jfnu, Sp_081990_ffgm, Sp_082311z2905,
Sp_082550_rgfa, Sp_083100_roai, Sp_083461z2954, Sp_083461z2973, Sp_083510_fzfq, Sp_084190_cwid, Sp_084430_rydi, Sp_085230_xhfw, Sp_085300_mpin, Sp_085540_tcdn, Sp_085690_yqci, Sp_086300_wkii, Sp_086660_qgdm, Sp_086770_dase, Sp_088640_inex, Sp_089440_dhie, Sp_089470_eaxm, Sp_089610_jihi, Sp_089620_qnin, Sp_090340_jwhp, Sp_091160_ruoa, Sp_091310_fdse, Sp_091670_tmhj, Sp_091710_regk, Sp_091961z3252,
Sp_092270_gpmr, Sp_092490_pzfu, Sp_093050_pwuo, Sp_094110_hwre, Sp_095270_tess, Sp_095541z3424, Sp_096100_aapr, Sp_096190_geci, Sp_096591z3455, Sp_097050_rxdn, Sp_097250_jgor, Sp_097280_sxre, Sp_099171z3582, Sp_099470_dtyg, Sp_100080_zqtr, Sp_100601z3633, Sp_100740_tugr, Sp_100751z3643, Sp_101260_ypsy, Sp_101501z3679, Sp_102660_tosw, Sp_102850_mtwg, Sp_102870_ognx, Sp_103910_ncha, Sp_103980_hnfp,
Sp_104871z3799, Sp_104990_ctnw, Sp_107171z3885, Sp_108131z4004, Sp_108580_oasi, Sp_108801z4039, Sp_109371z4064, Sp_109490_mdmz, Sp_109851z4086, Sp_110600_inta, Sp_110760_ueau, Sp_110880_aptz, Sp_111200_ptow, Sp_111420_jfzz, Sp_112300_qxar, Sp_112571z4248, Sp_113331z4305, Sp_113530_ircr, Sp_113890_dcry, Sp_114010_uhnk, Sp_114100_dtwd, Sp_114200_ssiw, Sp_114470_msce, Sp_114680_uppe, Sp_116720_qcdm,
Sp_118060_xicc, Sp_119101z4524, Sp_120250_eyju, Sp_121030_xrsj, Sp_122370_tatm, Sp_123430_incz, Sp_124510_qtir, Sp_125571z4753, Sp_126180_pazp, Sp_126300_zjth, Sp_126560_sidu, Sp_126750_ajfm, Sp_126900_eyuq, Sp_127560_yhnx, Sp_127600_wzit, Sp_127831z4867, Sp_128120_imok, Sp_129040_owtu, Sp_129230_kfek, Sp_129241z4915, Sp_129401z4926, Sp_129450_xnwy, Sp_129500_zysc, Sp_129610_adnf, Sp_130950_yqhm,
Sp_131770_kjjj, Sp_132510_stum, Sp_132571z5055, Sp_132891z5062, Sp_132981z5068, Sp_133270_isad, Sp_133320_kghg, Sp_135660_mwhr, Sp_136270_gdye, Sp_137300_ruhx, Sp_137530_cknm, Sp_137860_ccnf, Sp_138620_tjyh, Sp_139200_rjpw, Sp_139890_nihg, Sp_140200_gwti, Sp_140681z5419, Sp_140720_fsxj, Sp_141220_mhgf, Sp_143220_hqnn, Sp_143221z5521, Sp_143230_xujk, Sp_143940_hoya, Sp_144120_axjq, Sp_144860_ytxi,
Sp_145290_wrpa, Sp_145530_uwyo, Sp_145560_qwhp, Sp_145640_sxzo, Sp_145810_ajth, Sp_146400_pztt, Sp_146730_yrgt, Sp_147700_rqrz, Sp_147820_pwmt, Sp_148280_ocia, Sp_148411z5794, Sp_148411z5795, Sp_148411z5798, Sp_148411z5801, Sp_148890_cyyf, Sp_149961z5896, Sp_150140_ycnd, Sp_150260_wzmj, Sp_151050_jegh, Sp_151601z5963, Sp_151650_uats, Sp_151671z5967, Sp_152170_wfqt, Sp_153160_pxhz, Sp_153310_rcun,
Sp_153520_ftcz, Sp_153540_hitc, Sp_154620_yoto, Sp_155331z6195, Sp_155521z6203, Sp_155640_mdro, Sp_155730_itzi, Sp_156101z6237, Sp_156101z6277, Sp_156160_zhjk, Sp_156420_nqee, Sp_156530_jfmn, Sp_157910_nwto, Sp_158150_yjnh, Sp_158560_jaoq, Sp_158811z6487, Sp_158931z6510, Sp_159370_mxed, Sp_159560_jkqr, Sp_159800_iypr, Sp_160590_yzqk, Sp_161370_jpud, Sp_161670_pgna, Sp_161780_fmti, Sp_162320_fiuz,
Sp_162370_wwur, Sp_162450_ttyt, Sp_162670_hzuh, Sp_163340_tswk, Sp_164281z6886, Sp_164281z6898, Sp_164291z6901, Sp_164291z6925, Sp_164291z6926, Sp_164291z6935, Sp_164301z6954, Sp_164781z6996, Sp_164781z6997, Sp_164781z7020, Sp_164781z7028, Sp_164781z7032, Sp_164801z7093, Sp_164801z7114, Sp_165580_ugqd, Sp_165841z7188, Sp_165841z7191, Sp_165851z7202, Sp_165851z7203, Sp_165851z7212, Sp_165860_coet,
Sp_166020_iiem, Sp_166110_meny, Sp_166190_ogsf, Sp_166201z7245, Sp_166211z7248, Sp_166650_kasg, Sp_167271z7308, Sp_167271z7336, Sp_167471z7347, Sp_168330_neri, Sp_168780_zhrf, Sp_169260_jaof, Sp_169540_akgo, Sp_169790_ixyo, Sp_169800_akwn, Sp_169990_uznq, Sp_170120_soui, Sp_170300_mfry, Sp_170370_jcct, Sp_170460_fgfy, Sp_170970_trqw, Sp_171651z7621, Sp_171950_fisf, Sp_173721z7796, Sp_174021z7823,
Sp_174021z7827, Sp_174021z7845, Sp_174021z7867, Sp_174190_mins, Sp_174541z7904, Sp_174701z7915, Sp_175020_iahe, Sp_175400_pkwp, Sp_175830_yrqx, Sp_176041z8006, Sp_176100_ixix, Sp_176190_wrja, Sp_176330_xtzo, Sp_176341z8034, Sp_176660_stff, Sp_176851z8061, Sp_177000_tima, Sp_177040_pegd, Sp_177810_jajc, Sp_178360_wjwf, Sp_178490_cdsd, Sp_178860_kdta, Sp_179140_mazq, Sp_179681z8234, Sp_179931z8253,
Sp_180011z8256, Sp_180011z8257, Sp_180011z8258, Sp_180181z8288, Sp_180671z8356, Sp_180911z8400, Sp_180920_fgze, Sp_181571z8442, Sp_181750_mdym, Sp_181981z8495, Sp_182810_rnks, Sp_182871z8555, Sp_183131z8627, Sp_183131z8628, Sp_183141z8633, Sp_183981z8753, Sp_183981z8754, Sp_184001z8783, Sp_184001z8784, Sp_184121z8838, Sp_184121z8854, Sp_184121z8858, Sp_184121z8860, Sp_184900_gioj, Sp_185610_uexo,
Sp_185750_ftti, Sp_186221z9027, Sp_186240_nwkx, Sp_186420_cwdp, Sp_186701z9084, Sp_187220_zcpw, Sp_187440_jghi, Sp_187820_snmf, Sp_187941z9181, Sp_187970_zcjr, Sp_188171z9249, Sp_188371z9263, Sp_188650_njsy, Sp_188720_fzed, Sp_189500_shtm, Sp_189731z9494, Sp_189731z9501, Sp_189821z9520, Sp_189821z9521, Sp_190191z9566, Sp_190341z9586, Sp_190351z9608, Sp_190351z9613, Sp_190361z9618, Sp_190361z9622,
Sp_190361z9638, Sp_190571z9668, Sp_190821z9683, Sp_191260_pgsc, Sp_191860_hhtu, Sp_192060_zzxq, Sp_192471z9883, Sp_192510_wqeu, Sp_192850_ozxa, Sp_192860_exyc, Sp_192891z9939, Sp_193120_trsy, Sp_193781z10016, Sp_194100_fstz, Sp_194580_xzip, Sp_194811z10143, Sp_195291z10193, Sp_195631z10223, Sp_195631z10230, Sp_195631z10231, Sp_195631z10235, Sp_195631z10237, Sp_195631z10260, Sp_195651z10271, Sp_195651z10278,
Sp_195890_gqok, Sp_195910_nzjj, Sp_196261z10354, Sp_196660_adwp, Sp_196731z10392, Sp_196821z10397, Sp_196831z10400, Sp_196930_kncu, Sp_197541z10540, Sp_197550_scpc, Sp_197551z10556, Sp_197720_oynz, Sp_198051z10626, Sp_198730_nohz, Sp_198781z10697, Sp_199030_hfxx, Sp_199041z10738, Sp_199130_jmta, Sp_199571z10811, Sp_199601z10918, Sp_199890_rfuu, Sp_199920_tsdo, Sp_202260_nmdf, Sp_202730_niqq, Sp_202921z11287,
Sp_202921z11322, Sp_202921z11381, Sp_202921z11382, Sp_202921z11395, Sp_202921z11406, Sp_202921z11407, Sp_202931z11451, Sp_202931z11460, Sp_203181z11535, Sp_203701z11615, Sp_203960_yssy, Sp_204400_aegm, Sp_204421z11749, Sp_204421z11750, Sp_204810_kwsc, Sp_205070_ddui, Sp_205091z11885, Sp_205100_aeux, Sp_205550_yngr, Sp_205960_pohf, Sp_206620_godp, Sp_207801z12233, Sp_207811z12266, Sp_207811z12267, Sp_207811z12270,
Sp_207821z12300, Sp_207821z12343, Sp_207821z12353, Sp_207821z12354, Sp_207821z12377, Sp_207821z12419, Sp_207981z12461, Sp_207981z12462, Sp_207990_manu, Sp_208001z12474, Sp_208001z12475, Sp_208001z12482, Sp_208001z12483, Sp_208001z12494, Sp_208031z12536, Sp_208031z12544, Sp_208031z12545, Sp_208031z12558, Sp_208031z12571, Sp_208031z12582, Sp_208031z12592, Sp_208031z12593, Sp_208041z12596, Sp_208041z12604, Sp_208041z12605,
Sp_208041z12643, Sp_208041z12670, Sp_208211z13231, Sp_208211z13237, Sp_208211z13239, Sp_208211z13257, Sp_208231z13339, Sp_208231z13350, Sp_208231z13357, Sp_208231z13366, Sp_208231z13436, Sp_208241z13464, Sp_208251z13526, Sp_208251z13529, Sp_208251z13530, Sp_208251z13531, Sp_208251z13566, Sp_208251z13609, Sp_208261z13638, Sp_208261z13639, Sp_208261z13642, Sp_208331z13675, Sp_208351z13756, Sp_208391z13815, Sp_208391z13839,
Sp_208391z13867, Sp_208391z13872, Sp_208421z13903, Sp_208431z13920, Sp_208441z13966, Sp_208441z13990, Sp_208461z14061, Sp_208471z14080, Sp_208491z14184, Sp_208521z14228, Sp_208591z14561, Sp_208731z14807, Sp_208731z14808, Sp_208731z14814, Sp_208741z14820, Sp_208741z14822, Sp_208741z14835, Sp_208761z14855, Sp_208761z14856, Sp_208771z14882, Sp_208781z14945, Sp_208781z15074, Sp_208801z15119, Sp_208801z15120, Sp_208820_xizj,
Sp_208821z15180, Sp_208821z15182, Sp_208821z15234, Sp_208951z15468, Sp_208951z15469, Sp_208951z15478, Sp_208951z15488, Sp_208981z15536, Sp_209010_wcui, Sp_209061z15665, Sp_209281z16119, Sp_209361z16191, Sp_209450_xqfw, Sp_209581z16330, Sp_209581z16345, Sp_209621z16382, Sp_209621z16383, Sp_209881z16652, Sp_209981z16729, Sp_210211z16855, Sp_211331z17455, Sp_211430_gehc, Sp_211661z17649, Sp_211990_qsxc, Sp_212250_efqh,
Sp_213140_oifa, Sp_213471z18132, Sp_214831z18440
